A KEGG organism pathway
Organism: Candidatus Symbiobacter mobilis (Prokaryotes > Bacteria > Betaproteobacteria > Symbiobacter)
The steps and any description are KEGG's general ones. This genome's genes are matched to them by orthology.

## Reaction sequence 1
(1) L-Serine <=> O-Acetyl-L-serine. L-Serine + Acetyl-CoA <=> O-Acetyl-L-serine + CoA (R00586, EC 2.3.1.30). Catalysed by serine O-acetyltransferase: cysE (Cenrod_0308).
(2) O-Acetyl-L-serine + Hydrogen sulfide => L-Cysteine. O-Acetyl-L-serine + Hydrogen sulfide <=> L-Cysteine + Acetate (R00897, EC 2.5.1.47). Catalysed by cysteine synthase: cysK (Cenrod_0131).

## Reaction sequence 2 (genes listed for only part of it)
(1) L-Aspartate => 4-Phospho-L-aspartate. ATP + L-Aspartate <=> ADP + 4-Phospho-L-aspartate (R00480, EC 2.7.2.4). Catalysed by aspartate kinase: lysC (Cenrod_0632).
(2) 4-Phospho-L-aspartate => L-Aspartate 4-semialdehyde. L-Aspartate 4-semialdehyde + Orthophosphate + NADP+ <=> 4-Phospho-L-aspartate + NADPH + H+ (R02291, EC 1.2.1.11). Catalysed by aspartate-semialdehyde dehydrogenase: asd (Cenrod_2464).
(3) L-Aspartate 4-semialdehyde <=> L-Homoserine. L-Homoserine + NAD+ <=> L-Aspartate 4-semialdehyde + NADH + H+ (R01773, EC 1.1.1.3). Catalysed by homoserine dehydrogenase: Cenrod_0687. Alternatively: L-Homoserine + NADP+ <=> L-Aspartate 4-semialdehyde + NADPH + H+ (R01775, EC 1.1.1.3). Catalysed by homoserine dehydrogenase: Cenrod_0687.
(4) L-Homoserine <=> O-Succinyl-L-homoserine. Succinyl-CoA + L-Homoserine <=> CoA + O-Succinyl-L-homoserine (R01777, EC 2.3.1.46). Catalysed by homoserine O-acetyltransferase/O-succinyltransferase: metX (Cenrod_2107).
(5) O-Succinyl-L-homoserine => L-Cystathionine. Reaction R03260. No gene is listed for this step.
(6) From the product of step 3: L-Homoserine => O-Phospho-L-homoserine. Reaction R01771. No gene is listed for this step.
(7) O-Phospho-L-homoserine => L-Cystathionine. Reaction R13363. No gene is listed for this step.
(8) L-Cystathionine => L-Homocysteine. L-Cystathionine + H2O <=> L-Homocysteine + Ammonia + Pyruvate (R01286, EC 4.4.1.13). Catalysed by cysteine-S-conjugate beta-lyase: metC (Cenrod_1994).
(9) L-Homocysteine => L-Methionine. 5-Methyltetrahydrofolate + L-Homocysteine <=> Tetrahydrofolate + L-Methionine (R00946, EC 2.1.1.13). Catalysed by 5-methyltetrahydrofolate--homocysteine methyltransferase: Cenrod_2368, Cenrod_2596.

## Reaction sequence 3 (genes listed for only part of it)
(1) L-Methionine => S-Adenosyl-L-methionine. Orthophosphate + Diphosphate + S-Adenosyl-L-methionine <=> ATP + L-Methionine + H2O (R00177, EC 2.5.1.6). Catalysed by S-adenosylmethionine synthetase: metK (Cenrod_1248).
(2) S-Adenosyl-L-methionine => S-Adenosyl-L-homocysteine. Reaction R04858. No gene is listed for this step.
(3) S-Adenosyl-L-homocysteine => L-Homocysteine. S-Adenosyl-L-homocysteine + H2O <=> Adenosine + L-Homocysteine (R00192, EC 3.13.2.1). Catalysed by adenosylhomocysteinase: ahcY (Cenrod_1511).
(4) L-Serine + L-Homocysteine => L-Cystathionine. Reaction R01290. No gene is listed for this step.

## Further reactions
* S-Adenosylmethioninamine => 5'-Methylthioadenosine. S-Adenosylmethioninamine + Putrescine <=> 5'-Methylthioadenosine + Spermidine (R01920, EC 2.5.1.16). Catalysed by spermidine synthase: Cenrod_1993.
* 5'-Methylthioadenosine => S-Methyl-5-thio-D-ribose 1-phosphate. 5'-Methylthioadenosine + Orthophosphate <=> Adenine + S-Methyl-5-thio-D-ribose 1-phosphate (R01402, EC 2.4.2.28). Catalysed by purine-nucleoside/S-methyl-5'-thioadenosine phosphorylase / adenosine deaminase: Cenrod_2595.
* 4-Methylthio-2-oxobutanoic acid => L-Methionine. 4-Methylthio-2-oxobutanoic acid + L-Glutamate <=> L-Methionine + 2-Oxoglutarate (R07396, EC 2.6.1.57). Catalysed by aromatic-amino-acid transaminase: tyrB (Cenrod_2045).
* Methanethiol => L-Methionine. O-Acetyl-L-homoserine + Methanethiol <=> L-Methionine + Acetate (R00651, EC 2.5.1.49). Catalysed by O-acetylhomoserine (thiol)-lyase: metY (Cenrod_1128).
* L-Homoserine => O-Acetyl-L-homoserine. Acetyl-CoA + L-Homoserine <=> CoA + O-Acetyl-L-homoserine (R01776, EC 2.3.1.31). Catalysed by homoserine O-acetyltransferase/O-succinyltransferase: metX.
* O-Acetyl-L-homoserine => L-Homocysteine. O-Acetyl-L-homoserine + Hydrogen sulfide <=> L-Homocysteine + Acetate (R01287, EC 2.5.1.49). Catalysed by O-acetylhomoserine (thiol)-lyase: metY.
* O-Acetyl-L-homoserine => L-Homocysteine. O-Acetyl-L-homoserine + Thiosulfate + Thioredoxin + H+ <=> L-Homocysteine + Sulfite + Thioredoxin disulfide + Acetate (R02026). Catalysed by O-acetylhomoserine (thiol)-lyase: metY.
* 2-Oxobutanoate <=> (S)-2-Aminobutanoate. (S)-2-Aminobutanoate + 2-Oxoglutarate <=> 2-Oxobutanoate + L-Glutamate (R10991, EC 2.6.1.42). Catalysed by branched-chain amino acid aminotransferase: ilvE (Cenrod_0434).
* (S)-2-Aminobutanoate => gamma-L-Glutamyl-L-2-aminobutyrate. ATP + L-Glutamate + (S)-2-Aminobutanoate <=> ADP + Orthophosphate + gamma-L-Glutamyl-L-2-aminobutyrate (R10993, EC 6.3.2.2). Catalysed by glutamate---cysteine ligase: gshA (Cenrod_1534).
* L-Cysteine <=> Pyruvate. L-Cysteine + H2O <=> Hydrogen sulfide + Pyruvate + Ammonia (R00782, EC 4.4.1.13). Catalysed by cysteine-S-conjugate beta-lyase: metC.
* L-Cysteate => HSO3- + Pyruvate. L-Cysteate + H2O <=> Pyruvate + HSO3- + Ammonia (R07634, EC 4.4.1.25). Catalysed by L-cysteate sulfo-lyase: dcyD (Cenrod_1469).
* L-Cystine => Thiocysteine. L-Cystine + H2O <=> Pyruvate + Ammonia + Thiocysteine (R02408, EC 4.4.1.13). Catalysed by cysteine-S-conjugate beta-lyase: metC.
* O-Phospho-L-serine <=> 3-Phosphonooxypyruvate. O-Phospho-L-serine + 2-Oxoglutarate <=> 3-Phosphonooxypyruvate + L-Glutamate (R04173, EC 2.6.1.52). Catalysed by phosphoserine aminotransferase: serC-2 (Cenrod_2629), serC-1 (Cenrod_0911).
* O-Phospho-L-serine => L-Cysteine. O-Phospho-L-serine + Hydrogen sulfide <=> L-Cysteine + Orthophosphate (R07274, EC 2.5.1.47). Catalysed by cysteine synthase: cysK.
* (2R)-3-Sulfolactate <=> 3-Sulfopyruvate. (2R)-3-Sulfolactate + NAD+ <=> 3-Sulfopyruvate + NADH + H+ (R07136, EC 1.1.1.37). Catalysed by malate dehydrogenase: mdh (Cenrod_2474).
* D-Cysteate + H2O <=> Pyruvate + HSO3- + Ammonia (R13759). Catalysed by L-cysteate sulfo-lyase: dcyD.

The pathway described above: Cysteine and methionine metabolism - Candidatus Symbiobacter mobilis
KEGG pathway cbx00270
Class: Metabolism > Amino acid metabolism

Cysteine and methionine are sulfur-containing amino acids. Cysteine is synthesized from serine through different pathways in different organism groups. In bacteria and plants, cysteine is converted from serine (via acetylserine) by transfer of hydrogen sulfide. In animals, methionine-derived homocysteine is used as sulfur source and its condensation product with serine (cystathionine) is converted to cysteine. Cysteine is metabolized to pyruvate in multiple routes. Methionine is an essential amino acid, which animals cannot synthesize. In bacteria and plants, methionine is synthesized from aspartate. S-Adenosylmethionine (SAM), synthesized from methionine and ATP, is a methyl group donor in many important transfer reactions including DNA methylation for regulation of gene expression. SAM may also be used to regenerate methionine in the methionine salvage pathway.

## Modules complete in this genome
* Cysteine biosynthesis, serine => cysteine (M00021)
